Organism: Brassica oleracea
Source: MapMan bin assignment (PLAZA 5.0)

Photophosphorylation (582):
BolC1t00076H, BolC1t00210H, BolC1t00269H, BolC1t00315H, BolC1t00447H, BolC1t00671H, BolC1t00726H, BolC1t00776H, BolC1t00936H, BolC1t00937H, BolC1t01034H, BolC1t01050H, BolC1t01152H, BolC1t01473H, BolC1t01491H, BolC1t01601H, BolC1t01675H, BolC1t01839H, BolC1t02127H, BolC1t02342H, BolC1t02394H, BolC1t02685H, BolC1t02753H, BolC1t02785H, BolC1t02901H,
BolC1t03427H, BolC1t03615H, BolC1t03721H, BolC1t03805H, BolC1t04095H, BolC1t04160H, BolC1t04268H, BolC1t04771H, BolC1t04783H, BolC1t04899H, BolC1t05957H, BolC2t06010H, BolC2t06258H, BolC2t06507H, BolC2t06917H, BolC2t07084H, BolC2t07163H, BolC2t07817H, BolC2t07821H, BolC2t08075H, BolC2t08101H, BolC2t08266H, BolC2t08472H, BolC2t08861H, BolC2t08913H,
BolC2t08914H, BolC2t08916H, BolC2t08917H, BolC2t09244H, BolC2t09326H, BolC2t09342H, BolC2t09410H, BolC2t09629H, BolC2t09842H, BolC2t10043H, BolC2t10276H, BolC2t10457H, BolC2t10554H, BolC2t10573H, BolC2t10576H, BolC2t10577H, BolC2t10579H, BolC2t10586H, BolC2t10596H, BolC2t10597H, BolC2t10612H, BolC2t10613H, BolC2t10627H, BolC2t10635H, BolC2t10872H,
BolC2t11054H, BolC2t11397H, BolC2t11399H, BolC2t11489H, BolC2t11503H, BolC2t12383H, BolC2t12547H, BolC2t12556H, BolC3t12588H, BolC3t12643H, BolC3t12938H, BolC3t13184H, BolC3t13259H, BolC3t13659H, BolC3t13676H, BolC3t13892H, BolC3t14000H, BolC3t14134H, BolC3t14229H, BolC3t14247H, BolC3t14249H, BolC3t14287H, BolC3t14422H, BolC3t14617H, BolC3t15516H,
BolC3t15525H, BolC3t15780H, BolC3t15811H, BolC3t15881H, BolC3t15952H, BolC3t15981H, BolC3t15998H, BolC3t16157H, BolC3t16165H, BolC3t16636H, BolC3t16907H, BolC3t17427H, BolC3t17545H, BolC3t17808H, BolC3t17826H, BolC3t18491H, BolC3t18613H, BolC3t18966H, BolC3t19452H, BolC3t19882H, BolC3t19927H, BolC3t20119H, BolC3t20136H, BolC3t20343H, BolC3t20441H,
BolC3t20785H, BolC3t21374H, BolC3t21587H, BolC3t21605H, BolC4t21765H, BolC4t22356H, BolC4t22428H, BolC4t22626H, BolC4t22960H, BolC4t22980H, BolC4t23038H, BolC4t23039H, BolC4t23486H, BolC4t23513H, BolC4t23533H, BolC4t23569H, BolC4t23697H, BolC4t23903H, BolC4t24025H, BolC4t24231H, BolC4t24267H, BolC4t24771H, BolC4t25275H, BolC4t25282H, BolC4t25698H,
BolC4t25868H, BolC4t25869H, BolC4t25883H, BolC4t26112H, BolC4t26571H, BolC4t27209H, BolC4t27245H, BolC4t27469H, BolC4t27520H, BolC4t27842H, BolC4t27880H, BolC4t27990H, BolC4t28283H, BolC4t28733H, BolC4t28783H, BolC5t28981H, BolC5t29241H, BolC5t29259H, BolC5t29268H, BolC5t29412H, BolC5t29425H, BolC5t29671H, BolC5t29943H, BolC5t29950H, BolC5t30138H,
BolC5t30150H, BolC5t30214H, BolC5t30410H, BolC5t30597H, BolC5t30876H, BolC5t30891H, BolC5t31588H, BolC5t31665H, BolC5t31789H, BolC5t31928H, BolC5t32672H, BolC5t32769H, BolC5t33035H, BolC5t33329H, BolC5t33383H, BolC5t33573H, BolC5t33777H, BolC5t33784H, BolC5t33867H, BolC5t33897H, BolC5t34214H, BolC5t34518H, BolC5t34548H, BolC5t35149H, BolC5t35152H,
BolC6t35202H, BolC6t35739H, BolC6t35768H, BolC6t35834H, BolC6t35835H, BolC6t36111H, BolC6t36143H, BolC6t36193H, BolC6t36203H, BolC6t36346H, BolC6t36806H, BolC6t36807H, BolC6t36815H, BolC6t36937H, BolC6t37045H, BolC6t37426H, BolC6t37918H, BolC6t38183H, BolC6t38943H, BolC6t38945H, BolC6t39193H, BolC6t39196H, BolC6t39200H, BolC6t39323H, BolC6t39542H,
BolC6t39767H, BolC6t39912H, BolC6t39926H, BolC6t40002H, BolC6t40043H, BolC6t40310H, BolC7t41029H, BolC7t41030H, BolC7t41311H, BolC7t41344H, BolC7t41375H, BolC7t41404H, BolC7t41517H, BolC7t41667H, BolC7t41702H, BolC7t41714H, BolC7t41715H, BolC7t41721H, BolC7t41722H, BolC7t41723H, BolC7t41728H, BolC7t41730H, BolC7t41950H, BolC7t42058H, BolC7t42431H,
BolC7t42626H, BolC7t42628H, BolC7t42849H, BolC7t42876H, BolC7t42992H, BolC7t43054H, BolC7t43285H, BolC7t43622H, BolC7t43763H, BolC7t43856H, BolC7t44094H, BolC7t44199H, BolC7t44331H, BolC7t44963H, BolC7t45395H, BolC7t45622H, BolC7t45719H, BolC7t45814H, BolC7t45992H, BolC7t46051H, BolC7t46066H, BolC7t46115H, BolC7t46122H, BolC7t46295H, BolC7t46320H,
BolC7t46323H, BolC7t46626H, BolC8t46834H, BolC8t46868H, BolC8t47052H, BolC8t47063H, BolC8t47226H, BolC8t47532H, BolC8t47572H, BolC8t47751H, BolC8t47881H, BolC8t47934H, BolC8t48031H, BolC8t48032H, BolC8t48151H, BolC8t48283H, BolC8t48776H, BolC8t49044H, BolC8t49354H, BolC8t49543H, BolC8t49627H, BolC8t49642H, BolC8t50617H, BolC8t50667H, BolC8t51218H,
BolC8t51384H, BolC8t51677H, BolC8t51720H, BolC8t51757H, BolC8t51861H, BolC8t52021H, BolC8t52150H, BolC8t52429H, BolC8t52431H, BolC8t52533H, BolC8t52634H, BolC8t52796H, BolC9t53012H, BolC9t53021H, BolC9t53138H, BolC9t53156H, BolC9t53162H, BolC9t53193H, BolC9t53214H, BolC9t53292H, BolC9t53819H, BolC9t53875H, BolC9t54020H, BolC9t54070H, BolC9t54088H,
BolC9t54959H, BolC9t54999H, BolC9t55314H, BolC9t55576H, BolC9t55808H, BolC9t55818H, BolC9t55820H, BolC9t56091H, BolC9t56153H, BolC9t56483H, BolC9t56583H, BolC9t56592H, BolC9t56908H, BolC9t56913H, BolC9t56915H, BolC9t56922H, BolC9t56923H, BolC9t56924H, BolC9t56926H, BolC9t56928H, BolC9t56930H, BolC9t56931H, BolC9t57331H, BolC9t57657H, BolC9t58297H,
BolC9t58346H, BolC9t58969H, BolC9t59025H, BolC9t59305H, BolC9t59517H, BolC9t59659H, BolSC29t60445H, BolSC29t60447H, BolSC29t60452H, BolSC29t60454H, BolSC29t60462H, BolSC29t60466H, BolSC29t60467H, BolSC29t60469H, BolSC29t60470H, BolSC29t60471H, BolSC29t60472H, BolSC29t60473H, BolSC29t60474H, BolSC29t60482H, BolSC29t60483H, BolSC29t60484H, BolSC29t60503H, BolSC29t60504H, BolSC29t60505H,
BolSC29t60507H, BolSC29t60508H, BolSC29t60510H, BolSC29t60523H, BolSC29t60524H, BolSC29t60543H, BolSC29t60545H, BolSC29t60547H, BolSC29t60548H, BolSC29t60566H, BolSC29t60567H, BolSC29t60569H, BolSC29t60570H, BolSC29t60571H, BolSC29t60574H, BolSC29t60575H, BolSC29t60576H, BolSC29t60578H, BolSC29t60582H, BolSC29t60588H, BolSC29t60590H, BolSC29t60592H, BolSC29t60593H, BolSC29t60594H, BolSC29t60595H,
BolSC29t60603H, BolSC29t60604H, BolSC29t60605H, BolSC29t60606H, BolSC29t60622H, BolSC29t60632H, BolSC35t60645H, BolSC35t60646H, BolSC35t60650H, BolSC35t60653H, BolSC35t60654H, BolSC35t60655H, BolSC35t60661H, BolSC35t60662H, BolSC35t60663H, BolSC35t60664H, BolSC35t60665H, BolSC35t60666H, BolSC35t60689H, BolSC35t60690H, BolSC35t60691H, BolSC35t60693H, BolSC35t60695H, BolSC35t60701H, BolSC35t60703H,
BolSC35t60704H, BolSC35t60705H, BolSC35t60706H, BolSC35t60707H, BolSC35t60708H, BolSC35t60733H, BolSC35t60735H, BolSC35t60736H, BolSC35t60737H, BolSC35t60738H, BolSC35t60742H, BolSC35t60743H, BolSC35t60744H, BolSC35t60745H, BolSC35t60746H, BolSC35t60747H, BolSC35t60748H, BolSC35t60749H, BolSC35t60750H, BolSC35t60751H, BolSC35t60756H, BolSC37t60770H, BolSC37t60771H, BolSC37t60772H, BolSC37t60774H,
BolSC37t60775H, BolSC37t60789H, BolSC37t60790H, BolSC37t60791H, BolSC37t60792H, BolSC37t60793H, BolSC37t60794H, BolSC37t60797H, BolSC44t60818H, BolSC44t60821H, BolSC44t60822H, BolSC44t60824H, BolSC44t60825H, BolSC44t60844H, BolSC44t60845H, BolSC44t60851H, BolSC44t60852H, BolSC44t60853H, BolSC45t60863H, BolSC45t60865H, BolSC45t60867H, BolSC45t60871H, BolSC45t60872H, BolSC45t60878H, BolSC45t60879H,
BolSC45t60880H, BolSC45t60882H, BolSC45t60883H, BolSC45t60907H, BolSC45t60908H, BolSC45t60909H, BolSC45t60910H, BolSC45t60912H, BolSC45t60914H, BolSC45t60922H, BolSC45t60931H, BolSC45t60933H, BolSC45t60935H, BolSC45t60941H, BolSC45t60947H, BolSC45t60948H, BolSC45t60952H, BolSC46t60956H, BolSC46t60957H, BolSC46t60958H, BolSC46t60959H, BolSC46t60960H, BolSC46t60961H, BolSC46t60963H, BolSC46t60977H,
BolSC46t60980H, BolSC46t60981H, BolSC46t60982H, BolSC46t60983H, BolSC46t60984H, BolSC46t60988H, BolSC46t60989H, BolSC46t60995H, BolSC46t60999H, BolSC46t61000H, BolSC46t61001H, BolSC46t61003H, BolSC46t61004H, BolSC46t61005H, BolSC46t61006H, BolSC46t61013H, BolSC46t61014H, BolSC46t61015H, BolSC46t61022H, BolSC46t61024H, BolSC46t61028H, BolSC46t61029H, BolSC46t61030H, BolSC46t61031H, BolSC46t61032H,
BolSC46t61033H, BolSC46t61034H, BolSC46t61035H, BolSC46t61036H, BolSC46t61040H, BolSC46t61041H, BolSC46t61044H, BolSC47t61062H, BolSC47t61063H, BolSC47t61064H, BolSC47t61065H, BolSC47t61067H, BolSC47t61078H, BolSC47t61079H, BolSC47t61080H, BolSC47t61081H, BolSC47t61082H, BolSC47t61089H, BolSC47t61090H, BolSC47t61091H, BolSC47t61092H, BolSC47t61093H, BolSC47t61094H, BolSC47t61095H, BolSC47t61096H,
BolSC47t61097H, BolSC47t61098H, BolSC47t61101H, BolSC47t61102H, BolSC47t61103H, BolSC47t61109H, BolSC47t61110H, BolSC47t61111H, BolSC47t61113H, BolSC47t61126H, BolSC49t61140H, BolSC49t61142H, BolSC49t61144H, BolSC49t61145H, BolSC49t61156H, BolSC49t61168H, BolSC49t61169H, BolSC49t61176H, BolSC49t61177H, BolSC49t61178H, BolSC49t61179H, BolSC49t61180H, BolSC49t61181H, BolSC49t61183H, BolSC49t61184H,
BolSC49t61194H, BolSC49t61195H, BolSC49t61201H, BolSC49t61203H, BolSC49t61204H, BolSC49t61207H, BolSC56t61236H

Calvin cycle (79):
BolC1t00026H, BolC1t00389H, BolC1t03207H, BolC1t05180H, BolC1t05725H, BolC1t05743H, BolC2t06917H, BolC2t06986H, BolC2t07068H, BolC2t07176H, BolC2t07456H, BolC2t08396H, BolC2t08397H, BolC2t08399H, BolC2t10999H, BolC2t11393H, BolC3t13596H, BolC3t13645H, BolC3t13886H, BolC3t14000H, BolC3t14308H, BolC3t15018H, BolC3t15516H, BolC3t16862H, BolC3t16907H,
BolC3t18913H, BolC3t18976H, BolC3t19999H, BolC3t21587H, BolC4t22190H, BolC4t22247H, BolC4t22397H, BolC4t24747H, BolC4t25140H, BolC4t25417H, BolC4t26081H, BolC4t26082H, BolC4t26088H, BolC4t26547H, BolC4t26638H, BolC4t26654H, BolC4t27245H, BolC4t28251H, BolC4t28620H, BolC5t29783H, BolC5t31869H, BolC5t32673H, BolC5t34180H, BolC6t36807H, BolC6t37020H,
BolC6t37492H, BolC7t41720H, BolC7t42431H, BolC7t44089H, BolC7t44567H, BolC7t45026H, BolC8t47772H, BolC8t48008H, BolC8t49969H, BolC8t50530H, BolC8t50734H, BolC8t51159H, BolC8t51724H, BolC8t51741H, BolC8t52161H, BolC8t52244H, BolC9t56192H, BolC9t56269H, BolC9t57657H, BolC9t57877H, BolC9t58407H, BolC9t58499H, BolC9t59723H, BolSC28t60339H, BolSC29t60464H,
BolSC35t60643H, BolSC45t60950H, BolSC46t60997H, BolSC47t61100H

Photorespiration (51):
BolC1t00123H, BolC1t00546H, BolC1t00644H, BolC1t01074H, BolC1t01198H, BolC1t02924H, BolC1t04963H, BolC2t09746H, BolC3t14666H, BolC3t16961H, BolC3t17861H, BolC3t20135H, BolC3t21032H, BolC4t22927H, BolC4t22961H, BolC4t25782H, BolC4t25960H, BolC4t27897H, BolC5t29810H, BolC5t30802H, BolC5t30950H, BolC5t31871H, BolC5t31919H, BolC5t32584H, BolC5t32672H,
BolC5t33655H, BolC5t33968H, BolC5t33969H, BolC6t35296H, BolC6t35371H, BolC6t38047H, BolC6t38077H, BolC6t39228H, BolC6t39521H, BolC6t39598H, BolC6t40426H, BolC6t40446H, BolC7t42571H, BolC7t45466H, BolC8t47604H, BolC8t47813H, BolC8t47929H, BolC8t49127H, BolC8t49769H, BolC8t49822H, BolC8t52269H, BolC8t52271H, BolC8t52272H, BolC8t52329H, BolC9t54125H,
BolC9t55858H

CAM/C4 (15):
BolC3t17004H, BolC4t22010H, BolC9t57679H, BolC8t46913H, BolC5t29041H, BolC5t29433H, BolC5t33910H, BolC5t34925H, BolC8t48846H, BolC4t28482H, BolC9t55474H, BolC6t38836H, BolC6t36651H, BolC3t21461H, BolC5t31213H

Carbon dioxide-bicarbonate interconversion (24):
BolC1t01434H, BolC1t03540H, BolC1t05960H, BolC2t06660H, BolC2t08815H, BolC3t14415H, BolC3t18452H, BolC3t20643H, BolC3t20947H, BolC4t23832H, BolC5t29369H, BolC5t29371H, BolC5t30993H, BolC5t35154H, BolC6t35365H, BolC6t35368H, BolC6t35369H, BolC6t39497H, BolC7t42550H, BolC7t45603H, BolC7t46416H, BolC8t50412H, BolC9t54820H, BolC9t60007H

MapMan bin: Photosynthesis
Identifier: 1
Child terms with annotated genes: Photosynthesis > photophosphorylation (582); Photosynthesis > calvin cycle (79); Photosynthesis > photorespiration (51); Photosynthesis > CAM/C4 photosynthesis (15); Photosynthesis > carbon dioxide-bicarbonate interconversion (24)
